Organism: Coptotermes formosanus. Proteins placed by automatic annotation (unreviewed entries).

Member: alpha-1,3-mannosyl-glycoprotein 2-beta-N-acetylglucosaminyltransferase (EC 2.4.1.101). Genes: Cfor_11944 (A0A6L2PFY3)
  N(4)-(alpha-D-Man-(1->3)-[alpha-D-Man-(1->3)-[alpha-D-Man-(1->6)]-alpha-D-Man-(1->6)]-beta-D-Man-(1->4)-beta-D-GlcNAc-(1->4)-beta-D-GlcNAc)-L-asparaginyl-[protein] (N-glucan mannose isomer 5A1,2) + UDP-N-acetyl-alpha-D-glucosamine = N(4)-{beta-D-GlcNAc-(1->2)-alpha-D-Man-(1->3)-[alpha-D-Man-(1->3)-[alpha-D-Man-(1->6)]-alpha-D-Man-(1->6)]-beta-D-Man-(1->4)-beta-D-GlcNAc-(1->4)-beta-D-GlcNAc}-L-asparaginyl-[protein] + UDP + H(+) [RHEA:11456]
Member: alpha-1,3-mannosyl-glycoprotein 2-beta-N-acetylglucosaminyltransferase (EC 2.4.1.101). Genes: Cfor_01379 (A0A6L2Q087)
  N(4)-(alpha-D-Man-(1->3)-[alpha-D-Man-(1->3)-[alpha-D-Man-(1->6)]-alpha-D-Man-(1->6)]-beta-D-Man-(1->4)-beta-D-GlcNAc-(1->4)-beta-D-GlcNAc)-L-asparaginyl-[protein] (N-glucan mannose isomer 5A1,2) + UDP-N-acetyl-alpha-D-glucosamine = N(4)-{beta-D-GlcNAc-(1->2)-alpha-D-Man-(1->3)-[alpha-D-Man-(1->3)-[alpha-D-Man-(1->6)]-alpha-D-Man-(1->6)]-beta-D-Man-(1->4)-beta-D-GlcNAc-(1->4)-beta-D-GlcNAc}-L-asparaginyl-[protein] + UDP + H(+) [RHEA:11456]
  3-O-(alpha-D-mannosyl)-L-threonyl-[protein] + UDP-N-acetyl-alpha-D-glucosamine = 3-O-(N-acetyl-beta-D-glucosaminyl-(1->2)-alpha-D-mannosyl)-L-threonyl-[protein] + UDP + H(+) [RHEA:54128]
Member: alpha-1,6-mannosyl-glycoprotein 2-beta-N-acetylglucosaminyltransferase (EC 2.4.1.143). Genes: Cfor_06558 (A0A6L2PB51)
  an N(4)-{beta-D-GlcNAc-(1->2)-alpha-D-Man-(1->3)-[alpha-D-Man-(1->6)]-beta-D-Man-(1->4)-beta-D-GlcNAc-(1->4)-beta-D-GlcNAc}-L-asparaginyl-[protein] + UDP-N-acetyl-alpha-D-glucosamine = N(4)-{beta-D-GlcNAc-(1->2)-alpha-D-Man-(1->3)-[beta-D-GlcNAc-(1->2)-alpha-D-Man-(1->6)]-beta-D-Man-(1->4)-beta-D-GlcNAc-(1->4)-beta-D-GlcNAc}-L-asparaginyl-[protein] + UDP + H(+) [RHEA:12941]
Member: glycoprotein 6-alpha-L-fucosyltransferase (EC 2.4.1.68). Genes: Cfor_04518 (A0A6L2P874), Cfor_04651 (A0A6L2PGD2)
  N(4)-{beta-D-GlcNAc-(1->2)-alpha-D-Man-(1->3)-[beta-D-GlcNAc-(1->2)-alpha-D-Man-(1->6)]-beta-D-Man-(1->4)-beta-D-GlcNAc-(1->4)-beta-D-GlcNAc}-L-asparaginyl-[protein] + GDP-beta-L-fucose = an N(4)-{beta-D-GlcNAc-(1->2)-alpha-D-Man-(1->3)-[beta-D-GlcNAc-(1->2)-alpha-D-Man-(1->6)]-beta-D-Man-(1->4)-beta-D-GlcNAc-(1->4)-[alpha-L-Fuc-(1->6)]-beta-D-GlcNAc}-L-asparaginyl-[protein] + GDP + H(+) [RHEA:12985]
Member: UDP-N-acetylglucosamine--dolichyl-phosphate N-acetylglucosaminephosphotransferase (EC 2.7.8.15). Genes: Cfor_05716 (A0A6L2Q0N2)
  a di-trans,poly-cis-dolichyl phosphate + UDP-N-acetyl-alpha-D-glucosamine = an N-acetyl-alpha-D-glucosaminyl-diphospho-di-trans,poly-cis-dolichol + UMP [RHEA:13289]
Member: dolichyldiphosphatase (EC 3.6.1.43). Genes: Cfor_05797 (A0A6L2Q5N7)
  a di-trans,poly-cis-dolichyl diphosphate + H2O = a di-trans,poly-cis-dolichyl phosphate + phosphate + H(+) [RHEA:14385]
Member: xylosylprotein 4-beta-galactosyltransferase (EC 2.4.1.133). Genes: Cfor_06442 (A0A6L2PQH2)
  3-O-(beta-D-xylosyl)-L-seryl-[protein] + UDP-alpha-D-galactose = 3-O-(beta-D-galactosyl-(1->4)-beta-D-xylosyl)-L-seryl-[protein] + UDP + H(+) [RHEA:15297]
Member: dolichyl-phosphate-mannose--protein mannosyltransferase (EC 2.4.1.109). Genes: Cfor_01235 (A0A6L2PAI1), Cfor_11686 (A0A6L2PXK0), Cfor_07045 (A0A6L2Q2Q5)
  a di-trans,poly-cis-dolichyl beta-D-mannosyl phosphate + L-seryl-[protein] = 3-O-(alpha-D-mannosyl)-L-seryl-[protein] + a di-trans,poly-cis-dolichyl phosphate + H(+) [RHEA:17377]
  a di-trans,poly-cis-dolichyl beta-D-mannosyl phosphate + L-threonyl-[protein] = 3-O-(alpha-D-mannosyl)-L-threonyl-[protein] + a di-trans,poly-cis-dolichyl phosphate + H(+) [RHEA:53396]
Member: dolichyl-phosphate beta-D-mannosyltransferase (EC 2.4.1.83). Genes: R4UVB2, Cfor_07095 (A0A6L2PRS5)
  a di-trans,poly-cis-dolichyl phosphate + GDP-alpha-D-mannose = a di-trans,poly-cis-dolichyl beta-D-mannosyl phosphate + GDP [RHEA:21184]
Member: dolichyl-diphosphooligosaccharide--protein glycotransferase (EC 2.4.99.18). Genes: Cfor_09192 (A0A6L2PGN5), Cfor_09191 (A0A6L2PLZ0), Cfor_08173 (A0A6L2PP77)
  a di-trans,poly-cis-dolichyl diphosphooligosaccharide + L-asparaginyl-[protein] = N(4)-(oligosaccharide-(1->4)-N-acetyl-beta-D-glucosaminyl-(1->4)-N-acetyl-beta-D-glucosaminyl)-L-asparaginyl-[protein] + a di-trans,poly-cis-dolichyl diphosphate + H(+) [RHEA:22980]
Member: galactosylgalactosylxylosylprotein 3-beta-glucuronosyltransferase (EC 2.4.1.135). Genes: Cfor_03531 (A0A6L2PLJ9), Cfor_02032 (A0A6L2PM83), Cfor_11921 (A0A6L2PPT5)
  3-O-(beta-D-galactosyl-(1->3)-beta-D-galactosyl-(1->4)-beta-D-xylosyl)-L-seryl-[protein] + UDP-alpha-D-glucuronate = 3-O-(beta-D-GlcA-(1->3)-beta-D-Gal-(1->3)-beta-D-Gal-(1->4)-beta-D-Xyl)-L-seryl-[protein] + UDP + H(+) [RHEA:24168]
Member: GDP-Man:Man2GlcNAc2-PP-dolichol alpha-1,6-mannosyltransferase (EC 2.4.1.257); GDP-Man:Man1GlcNAc2-PP-dolichol alpha-1,3-mannosyltransferase (EC 2.4.1.132). Genes: Cfor_00872 (A0A6L2PUE7)
  an alpha-D-Man-(1->3)-beta-D-Man-(1->4)-beta-D-GlcNAc-(1->4)-alpha-D-GlcNAc-diphospho-di-trans,poly-cis-dolichol + GDP-alpha-D-mannose = an alpha-D-Man-(1->3)-[alpha-D-Man-(1->6)]-beta-D-Man-(1->4)-beta-D-GlcNAc-(1->4)-alpha-D-GlcNAc-diphospho-di-trans,poly-cis-dolichol + GDP + H(+) [RHEA:29519]
  a beta-D-Man-(1->4)-beta-D-GlcNAc-(1->4)-alpha-D-GlcNAc-diphospho-di-trans,poly-cis-dolichol + GDP-alpha-D-mannose = an alpha-D-Man-(1->3)-beta-D-Man-(1->4)-beta-D-GlcNAc-(1->4)-alpha-D-GlcNAc-diphospho-di-trans,poly-cis-dolichol + GDP + H(+) [RHEA:29515]
Member: GDP-Man:Man3GlcNAc2-PP-dolichol alpha-1,2-mannosyltransferase (EC 2.4.1.131). Genes: Cfor_03223 (A0A6L2Q3S4)
  an alpha-D-Man-(1->3)-[alpha-D-Man-(1->6)]-beta-D-Man-(1->4)-beta-D-GlcNAc-(1->4)-alpha-D-GlcNAc-diphospho-di-trans,poly-cis-dolichol + 2 GDP-alpha-D-mannose = an alpha-D-Man-(1->2)-alpha-D-Man-(1->2)-alpha-D-Man-(1->3)-[alpha-D-Man-(1->6)]-beta-D-Man-(1->4)-beta-D-GlcNAc-(1->4)-alpha-D-GlcNAc-diphospho-di-trans,poly-cis-dolichol + 2 GDP + 2 H(+) [RHEA:29523]
Member: dolichyl-P-Man:Man7GlcNAc2-PP-dolichol alpha-1,6-mannosyltransferase (EC 2.4.1.260). Genes: Cfor_02119 (A0A6L2P7V0)
  an alpha-D-Man-(1->2)-alpha-D-Man-(1->2)-alpha-D-Man-(1->3)-[alpha-D-Man-(1->2)-alpha-D-Man-(1->3)-alpha-D-Man-(1->6)]-beta-D-Man-(1->4)-beta-D-GlcNAc-(1->4)-alpha-D-GlcNAc-diphospho-di-trans,poly-cis-dolichol + a di-trans,poly-cis-dolichyl beta-D-mannosyl phosphate = an alpha-D-Man-(1->2)-alpha-D-Man-(1->2)-alpha-D-Man-(1->3)-[alpha-D-Man-(1->2)-alpha-D-Man-(1->3)-[alpha-D-Man-(1->6)]-alpha-D-Man-(1->6)]-beta-D-Man-(1->4)-beta-D-GlcNAc-(1->4)-alpha-D-GlcNAc-diphospho-di-trans,poly-cis-dolichol + a di-trans,poly-cis-dolichyl phosphate + H(+) [RHEA:29535]
Member. Genes: Cfor_05458 (A0A6L2PNJ7), Cfor_00187 (A0A6L2PU89), Cfor_12818 (A0A6L2Q2D1), Cfor_05152 (A0A6L2Q8G4)
  3-O-[beta-D-Xyl-(1->4)-Rib-ol-P-Rib-ol-P-3-beta-D-GalNAc-(1->3)-beta-D-GlcNAc-(1->4)-(O-6-P-alpha-D-Man)]-Thr-[protein] + UDP-alpha-D-glucuronate = 3-O-[beta-D-GlcA-(1->3)-beta-D-Xyl-(1->4)-Rib-ol-P-Rib-ol-P-3-beta-D-GalNAc-(1->3)-beta-D-GlcNAc-(1->4)-(O-6-P-alpha-D-Man)]-Thr-[protein] + UDP + H(+) [RHEA:46860]
Member: polypeptide N-acetylgalactosaminyltransferase (EC 2.4.1.41). Genes: Cfor_05382 (A0A6L2PWM5), Cfor_02342 (A0A6L2PZL2)
  L-threonyl-[protein] + UDP-N-acetyl-alpha-D-galactosamine = a 3-O-[N-acetyl-alpha-D-galactosaminyl]-L-threonyl-[protein] + UDP + H(+) [RHEA:52424]
  L-seryl-[protein] + UDP-N-acetyl-alpha-D-galactosamine = a 3-O-[N-acetyl-alpha-D-galactosaminyl]-L-seryl-[protein] + UDP + H(+) [RHEA:23956]
Member: ditrans,polycis-polyprenyl diphosphate synthase [(2E,6E)-farnesyl diphosphate specific] (EC 2.5.1.87). Genes: Cfor_04661 (A0A6L2PAX6)
  n isopentenyl diphosphate + (2E,6E)-farnesyl diphosphate = a di-trans,poly-cis-polyprenyl diphosphate + n diphosphate [RHEA:53008]
Member: dolichyl-phosphate-mannose--protein mannosyltransferase (EC 2.4.1.109). Genes: Cfor_08158 (A0A6L2PP52), Cfor_08003 (A0A6L2Q4V9)
  a di-trans,poly-cis-dolichyl beta-D-mannosyl phosphate + L-threonyl-[protein] = 3-O-(alpha-D-mannosyl)-L-threonyl-[protein] + a di-trans,poly-cis-dolichyl phosphate + H(+) [RHEA:53396]
  a di-trans,poly-cis-dolichyl beta-D-mannosyl phosphate + L-seryl-[protein] = 3-O-(alpha-D-mannosyl)-L-seryl-[protein] + a di-trans,poly-cis-dolichyl phosphate + H(+) [RHEA:17377]
Member. Genes: Cfor_08886 (A0A6L2PZR6), Cfor_02108 (A0A6L2Q0K4)
  3-O-(alpha-D-mannosyl)-L-threonyl-[protein] + UDP-N-acetyl-alpha-D-glucosamine = 3-O-(N-acetyl-beta-D-glucosaminyl-(1->2)-alpha-D-mannosyl)-L-threonyl-[protein] + UDP + H(+) [RHEA:54128]
Member. Genes: Cfor_12114 (A0A6L2PNJ9)
  N(4)-(alpha-D-Man-(1->2)-alpha-D-Man-(1->2)-alpha-D-Man-(1->3)-[alpha-D-Man-(1->2)-alpha-D-Man-(1->3)-[alpha-D-Man-(1->2)-alpha-D-Man-(1->6)]-alpha-D-Man-(1->6)]-beta-D-Man-(1->4)-beta-D-GlcNAc-(1->4)-beta-D-GlcNAc)-L-asparaginyl-[protein] (N-glucan mannose isomer 9A1,2,3B1,2,3) + UDP-alpha-D-glucose = N(4)-(alpha-D-Glc-(1->3)-alpha-D-Man-(1->2)-alpha-D-Man-(1->2)-alpha-D-Man-(1->3)-[alpha-D-Man-(1->2)-alpha-D-Man-(1->3)-[alpha-D-Man-(1->2)-alpha-D-Man-(1->6)]-alpha-D-Man-(1->6)]-beta-D-Man-(1->4)-beta-D-GlcNAc-(1->4)-beta-D-GlcNAc)-L-asparaginyl-[protein] + UDP + H(+) [RHEA:61304]
Member: peptide-O-fucosyltransferase (EC 2.4.1.221). Genes: Cfor_05229 (A0A6L2Q821)
  L-seryl-[protein] + GDP-beta-L-fucose = 3-O-(alpha-L-fucosyl)-L-seryl-[protein] + GDP + H(+) [RHEA:63644]
  L-threonyl-[protein] + GDP-beta-L-fucose = 3-O-(alpha-L-fucosyl)-L-threonyl-[protein] + GDP + H(+) [RHEA:70491]
Other members. Genes: R4V376, Cfor_11249 (A0A6L2P7U6), Cfor_11345 (A0A6L2P863), Cfor_11346 (A0A6L2P8C3), Cfor_10435 (A0A6L2PB90), Cfor_00894 (A0A6L2PCA8), Cfor_02621 (A0A6L2PDA8), Cfor_01049 (A0A6L2PEF8), Cfor_09162 (A0A6L2PH74), Cfor_07349 (A0A6L2PKD4), Cfor_04561 (A0A6L2PL15), Cfor_07351 (A0A6L2PMT9), Cfor_07352 (A0A6L2PNR5), Cfor_10330 (A0A6L2PPP8), Cfor_11963 (A0A6L2PPQ0), Cfor_07350 (A0A6L2PQI1), Cfor_12757 (A0A6L2PSL5), Cfor_01126 (A0A6L2PTU7), Cfor_08633 (A0A6L2PW09), Cfor_05376 (A0A6L2PWD4), Cfor_04681 (A0A6L2PZ40), Cfor_09328 (A0A6L2Q2Z2), Cfor_02373 (A0A6L2Q4M8), Cfor_05895 (A0A6L2Q4Q0), Cfor_01622 (A0A6L2Q6X0), Cfor_03977 (A0A6L2Q7A5), Cfor_07551 (A0A6L2Q7B2), Cfor_06793 (A0A6L2Q7V8), Cfor_06492 (A0A6L2Q901), Cfor_08575 (A0A6L2Q902), Cfor_03406 (A0A6L2QAK7)

Pathway: protein glycosylation (protein modification) in Coptotermes formosanus.
